Peptidyl-diphthamide biosynthesis in Loa loa

Class: Protein modification. Proteins placed by automatic annotation (unreviewed entries).

Member: diphthine--ammonia ligase (EC 6.3.1.14). Genes: LOAG_01813 (A0A1I7VYB9)
  diphthine-[translation elongation factor 2] + NH4(+) + ATP = diphthamide-[translation elongation factor 2] + AMP + diphosphate + H(+) [RHEA:19753]
Member: 2-(3-amino-3-carboxypropyl)histidine synthase (EC 2.5.1.108). Genes: LOAG_06255 (A0A1I7VU45)
  L-histidyl-[translation elongation factor 2] + S-adenosyl-L-methionine = 2-[(3S)-amino-3-carboxypropyl]-L-histidyl-[translation elongation factor 2] + S-methyl-5'-thioadenosine + H(+) [RHEA:36783]
Member: diphthine methyl ester synthase (EC 2.1.1.314). Genes: A0A1I7V5T7
  2-[(3S)-amino-3-carboxypropyl]-L-histidyl-[translation elongation factor 2] + 4 S-adenosyl-L-methionine = diphthine methyl ester-[translation elongation factor 2] + 4 S-adenosyl-L-homocysteine + 3 H(+) [RHEA:42652]
Other members. Genes: LOAG_05316 (A0A1I7V6W2)
